DTTP biosynthesis in Pseudocercospora eumusae

Class: Pyrimidine metabolism. Proteins placed by automatic annotation (unreviewed entries).

Member: thymidylate synthase (EC 2.1.1.45). Genes: AC578_10345 (A0A139HRK1)
  dUMP + (6R)-5,10-methylene-5,6,7,8-tetrahydrofolate = 7,8-dihydrofolate + dTMP [RHEA:12104]
